5-methoxycarbonylmethyl-2-thiouridine-tRNA biosynthesis in Irena cyanogastra

Class: tRNA modification. Proteins placed by automatic annotation (unreviewed entries).

Other members. Genes: Elp4 (IRECYA_R05828, A0A7K9Q7K0), Elp2 (IRECYA_R14769, A0A7K9QAB4), Urm1 (IRECYA_R00454, A0A7K9QE10), Elp6 (IRECYA_R02885, A0A7K9QP82)
